One subsystem of EMBL GEMs Granulicella tundricola MP5ACTX9, a genome-scale metabolic model of Granulicella tundricola MP5ACTX9: 11 reactions and 6 genes.
The model file names no subsystems; reactions are grouped by the subsystem or pathway that their identifiers have in BiGG, VMH, KEGG or MetaCyc, so a group may be only a fragment of its pathway.

1. Murein D,D-carboxypeptidase (murein5p3p) (periplasm), EC 3.4.16.4
   H2O + Two linked disacharide pentapeptide and tripeptide murein units (uncrosslinked, middle of chain) → D-Alanine + Two linked disacharide tetrapeptide and tripeptide murein units (uncrosslinked, middle of chain)  (periplasm)
   Genes: WP_013581842.1

2. Murein polymerizing transglycosylase
   2 Undecaprenyl-diphospho-N-acetylmuramoyl-(N-acetylglucosamine)-L-ala-D-glu-meso-2,6-diaminopimeloyl-D-ala-D-ala [cytosol] → 2 H+ [cytosol] + 2 Undecaprenyl diphosphate [cytosol] + Two linked disacharide pentapeptide murein units (uncrosslinked, middle of chain) [periplasm]
   Genes: WP_013579148.1 or WP_013579516.1 or WP_013581058.1 or (WP_013579516.1 and WP_013581828.1)

3. Murein crosslinking transpeptidase 1A:(A2pm->D-ala) (periplasm)
   Two linked disacharide pentapeptide murein units (uncrosslinked, middle of chain) → D-Alanine + Two disacharide linked murein units, pentapeptide crosslinked tetrapeptide (A2pm->D-ala) (middle of chain)  (periplasm)
   Genes: WP_013579283.1 or WP_013579516.1

4. Murein D,D-carboxypeptidase (murein5px4p) (periplasm), EC 3.4.16.4
   H2O + Two disacharide linked murein units, pentapeptide crosslinked tetrapeptide (A2pm->D-ala) (middle of chain) → D-Alanine + Two disacharide linked murein units, tetrapeptide corsslinked tetrapeptide (A2pm->D-ala) (middle of chain)  (periplasm)
   Genes: WP_013581842.1

5. Murein crosslinking transpeptidase 1B:(A2pm->A2pm) (periplasm)
   Two linked disacharide pentapeptide murein units (uncrosslinked, middle of chain) → D-Alanyl-D-alanine + Two disacharide linked murein units, pentapeptide corsslinked tripeptide (A2pm->A2pm) (middle of chain)  (periplasm)
   Genes: WP_013579283.1 or WP_013579516.1

6. Murein L,D-carboxypeptidase (murein5px3p) (periplasm), EC 3.4.17.13
   H2O + Two disacharide linked murein units, pentapeptide corsslinked tripeptide (A2pm->A2pm) (middle of chain) → D-Alanyl-D-alanine + Two disacharide linked murein units, tripeptide crosslinked tripeptide (A2pm->A2pm) (middle of chain)  (periplasm)

7. Murein D,D-carboxypeptidase (murein5p5p) (periplasm), EC 3.4.16.4
   H2O + Two linked disacharide pentapeptide murein units (uncrosslinked, middle of chain) → D-Alanine + Two linked disacharide pentapeptide and tetrapeptide murein units (uncrosslinked, middle of chain)  (periplasm)
   Genes: WP_013581842.1

8. Murein D,D-carboxypeptidase (murein5p4p) (periplasm), EC 3.4.16.4
   H2O + Two linked disacharide pentapeptide and tetrapeptide murein units (uncrosslinked, middle of chain) → D-Alanine + Two linked disacharide tetrapeptide murein units (uncrosslinked, middle of chain)  (periplasm)
   Genes: WP_013581842.1

9. Murein polymerizing transglycosylase 2 (three linked units)
   Undecaprenyl-diphospho-N-acetylmuramoyl-(N-acetylglucosamine)-L-ala-D-glu-meso-2,6-diaminopimeloyl-D-ala-D-ala [cytosol] + Two linked disacharide pentapeptide murein units (uncrosslinked, middle of chain) [periplasm] → H+ [cytosol] + Undecaprenyl diphosphate [cytosol] + Three linked disacharide pentapeptide murein units (uncrosslinked, middle of chain) [periplasm]
   Genes: WP_013579516.1 or (WP_013579516.1 and WP_013581828.1)

10. Murein crosslinking transpeptidase 1A:(A2pm->D-ala) (periplasm)
   Three linked disacharide pentapeptide murein units (uncrosslinked, middle of chain) → 2 D-Alanine + Three disacharide linked murein units (pentapeptide crosslinked tetrapeptide (A2pm->D-ala) tetrapeptide corsslinked tetrapeptide (A2pm->D-ala)) (middle of chain)  (periplasm)
   Genes: WP_013579283.1 or WP_013579516.1

11. Murein D,D-carboxypeptidase (murein5px4px4p) (periplasm), EC 3.4.16.4
   H2O + Three disacharide linked murein units (pentapeptide crosslinked tetrapeptide (A2pm->D-ala) tetrapeptide corsslinked tetrapeptide (A2pm->D-ala)) (middle of chain) → D-Alanine + Three disacharide linked murein units (tetrapeptide crosslinked tetrapeptide (A2pm->D-ala) & tetrapeptide corsslinked tetrapeptide (A2pm->D-ala)) (middle of chain)  (periplasm)
   Genes: WP_013581842.1

Genes: WP_013579283.1, WP_013579516.1, WP_013581842.1, WP_013579148.1, WP_013581058.1, WP_013581828.1

Subsystem: Murein Biosynthesis